# Toluene degradation - Brevundimonas albigilva
KEGG pathway balb00623
Organism: Brevundimonas albigilva (Prokaryotes > Bacteria > Alphaproteobacteria > Brevundimonas)
The steps and any description are KEGG's general ones. This genome's genes are matched to them by orthology.
Class: Metabolism > Xenobiotics biodegradation and metabolism

[Reactions]
  3-Chloro-2-methyldienelactone => 3-Chloro-2-methylmaleylacetate. 3-Chloro-2-methyldienelactone + H2O <=> 3-Chloro-2-methylmaleylacetate (R09220, EC 3.1.1.45). Catalysed by carboxymethylenebutenolidase: M8231_13575.
  2-Chloro-5-methyl-cis-dienelactone => 2-Chloro-5-methylmaleylacetate. 2-Chloro-5-methyl-cis-dienelactone + H2O <=> 2-Chloro-5-methylmaleylacetate (R09222, EC 3.1.1.45). Catalysed by carboxymethylenebutenolidase: M8231_13575.
